MapMan bin: Vesicle trafficking > endocytic trafficking > ESCRT-mediated sorting > ESCRT-II complex
Species: Brachypodium distachyon
Database: MapMan bin assignment (PLAZA 5.0)
Identifier: 22.4.1.2
Parent bin: Vesicle trafficking > endocytic trafficking > ESCRT-mediated sorting
Child terms with annotated genes: Vesicle trafficking > endocytic trafficking > ESCRT-mediated sorting > ESCRT-II complex > component VPS22 (1); Vesicle trafficking > endocytic trafficking > ESCRT-mediated sorting > ESCRT-II complex > component VPS25 (1); Vesicle trafficking > endocytic trafficking > ESCRT-mediated sorting > ESCRT-II complex > component VPS36 (1)

Vesicle trafficking > endocytic trafficking > ESCRT-mediated sorting > ESCRT-II complex > component VPS22 (1):
LOC100834536

Vesicle trafficking > endocytic trafficking > ESCRT-mediated sorting > ESCRT-II complex > component VPS25 (1):
Bradi1g30448

Vesicle trafficking > endocytic trafficking > ESCRT-mediated sorting > ESCRT-II complex > component VPS36 (1):
- LOC100828067 (vacuolar protein sorting-associated protein 36)
